# Lysine degradation - Nothoprocta perdicaria (Chilean tinamou)
KEGG pathway npd00310
Organism: Nothoprocta perdicaria (Chilean tinamou) (Eukaryotes > Animals > Birds > Palaeognathae)
Projected from a reference pathway through KEGG orthologs, so not all of it need apply to this organism.
Class: Metabolism > Amino acid metabolism

## Lysine degradation, lysine => saccharopine => acetoacetyl-CoA (module M00032, complete in this genome)
1) L-Lysine => N6-(L-1,3-Dicarboxypropyl)-L-lysine. N6-(L-1,3-Dicarboxypropyl)-L-lysine + NADP+ + H2O <=> L-Lysine + 2-Oxoglutarate + NADPH + H+ (R00716, EC 1.5.1.8). Catalysed by alpha-aminoadipic semialdehyde synthase: AASS (112957907).
2) N6-(L-1,3-Dicarboxypropyl)-L-lysine <=> L-2-Aminoadipate 6-semialdehyde. N6-(L-1,3-Dicarboxypropyl)-L-lysine + NAD+ + H2O <=> L-Glutamate + L-2-Aminoadipate 6-semialdehyde + NADH + H+ (R02313, EC 1.5.1.9). Catalysed by alpha-aminoadipic semialdehyde synthase: AASS.
3) L-2-Aminoadipate 6-semialdehyde => L-2-Aminoadipate. L-2-Aminoadipate 6-semialdehyde + NAD+ + H2O <=> L-2-Aminoadipate + NADH + H+ (R03102, EC 1.2.1.31). Catalysed by aldehyde dehydrogenase family 7 member A1: ALDH7A1 (112953492). Alternatively: L-2-Aminoadipate 6-semialdehyde + NADP+ + H2O <=> L-2-Aminoadipate + NADPH + H+ (R03103, EC 1.2.1.31). Catalysed by aldehyde dehydrogenase family 7 member A1: ALDH7A1.
4) L-2-Aminoadipate <=> 2-Oxoadipate. L-2-Aminoadipate + 2-Oxoglutarate <=> 2-Oxoadipate + L-Glutamate (R01939, EC 2.6.1.39). Catalysed by kynurenine/2-aminoadipate aminotransferase: AADAT (112955399).
5) 2-Oxoadipate + Enzyme N6-(lipoyl)lysine => [Dihydrolipoyllysine-residue succinyltransferase] S-glutaryldihydrolipoyllysine. 2-Oxoadipate + Enzyme N6-(lipoyl)lysine <=> [Dihydrolipoyllysine-residue succinyltransferase] S-glutaryldihydrolipoyllysine + CO2 (R01940, EC 1.2.4.-). Catalysed by 2-oxoadipate dehydrogenase E1 component: DHTKD1 (112942383). Alternatively: 2-Oxoadipate + Thiamin diphosphate <=> 4-Carboxy-1-hydroxybutyryl-ThPP + CO2 (R13166, EC 1.2.4.-). Catalysed by 2-oxoadipate dehydrogenase E1 component: DHTKD1. Then: 4-Carboxy-1-hydroxybutyryl-ThPP + Enzyme N6-(lipoyl)lysine <=> [Dihydrolipoyllysine-residue succinyltransferase] S-glutaryldihydrolipoyllysine + Thiamin diphosphate (R13167, EC 1.2.4.-). Catalysed by 2-oxoadipate dehydrogenase E1 component: DHTKD1.
6) [Dihydrolipoyllysine-residue succinyltransferase] S-glutaryldihydrolipoyllysine => Glutaryl-CoA. Glutaryl-CoA + Enzyme N6-(dihydrolipoyl)lysine <=> CoA + [Dihydrolipoyllysine-residue succinyltransferase] S-glutaryldihydrolipoyllysine (R02571, EC 2.3.1.61). Catalysed by 2-oxoglutarate dehydrogenase E2 component (dihydrolipoamide succinyltransferase): DLST (112958055).
* Alternative to steps 5-6: 2-Oxoadipate => Glutaryl-CoA. 2-Oxoadipate + CoA + NAD+ <=> Glutaryl-CoA + CO2 + NADH + H+ (R01933, EC 1.2.1.-). Catalysed by dihydrolipoyl dehydrogenase: DLD (112953330); 2-oxoglutarate dehydrogenase E2 component (dihydrolipoamide succinyltransferase): DLST; 2-oxoadipate dehydrogenase E1 component: DHTKD1.
7) New starting compound: Enzyme N6-(dihydrolipoyl)lysine => Enzyme N6-(lipoyl)lysine. Enzyme N6-(dihydrolipoyl)lysine + NAD+ <=> Enzyme N6-(lipoyl)lysine + NADH + H+ (R07618, EC 1.8.1.4). Catalysed by dihydrolipoyl dehydrogenase: DLD.
8) From the product of step 6: Glutaryl-CoA => Crotonoyl-CoA. Glutaryl-CoA + Electron-transferring flavoprotein <=> Crotonoyl-CoA + Reduced electron-transferring flavoprotein + CO2 (R02488, EC 1.3.8.6). Catalysed by glutaryl-CoA dehydrogenase: GCDH (112955509).
9) Crotonoyl-CoA => (S)-3-Hydroxybutanoyl-CoA. (S)-3-Hydroxybutanoyl-CoA <=> Crotonoyl-CoA + H2O (R03026, EC 4.2.1.17). Catalysed by enoyl-CoA hydratase: ECHS1 (112948446); enoyl-CoA hydratase / 3-hydroxyacyl-CoA dehydrogenase / 3,2-trans-enoyl-CoA isomerase: EHHADH (112946774); enoyl-CoA hydratase / long-chain 3-hydroxyacyl-CoA dehydrogenase: HADHA (112956290).
10) (S)-3-Hydroxybutanoyl-CoA <=> Acetoacetyl-CoA. (S)-3-Hydroxybutanoyl-CoA + NAD+ <=> Acetoacetyl-CoA + NADH + H+ (R01975, EC 1.1.1.35). Catalysed by 3-hydroxyacyl-CoA dehydrogenase: HADH (112957319); enoyl-CoA hydratase / 3-hydroxyacyl-CoA dehydrogenase / 3,2-trans-enoyl-CoA isomerase: EHHADH.

## Further reactions
* Acetoacetyl-CoA => Acetyl-CoA. 2 Acetyl-CoA <=> CoA + Acetoacetyl-CoA (R00238, EC 2.3.1.9). Catalysed by acetyl-CoA C-acetyltransferase: ACAT1 (112943766), ACAT2 (112951966).
* L-Pipecolate => (S)-2,3,4,5-Tetrahydropyridine-2-carboxylate. L-Pipecolate + Oxygen <=> (S)-2,3,4,5-Tetrahydropyridine-2-carboxylate + Hydrogen peroxide (R02204, EC 1.5.3.7). Catalysed by sarcosine oxidase / L-pipecolate oxidase: PIPOX (112954668).
* Protein lysine => Procollagen 5-hydroxy-L-lysine. Protein lysine + 2-Oxoglutarate + Oxygen <=> Procollagen 5-hydroxy-L-lysine + Succinate + CO2 (R03376, EC 1.14.11.4). Catalysed by procollagen-lysine,2-oxoglutarate 5-dioxygenase 1: PLOD1 (112959586); procollagen-lysine,2-oxoglutarate 5-dioxygenase 2: PLOD2 (112947913).
* Procollagen 5-hydroxy-L-lysine => 5-(D-Galactosyloxy)-L-lysine-procollagen. UDP-alpha-D-galactose + Procollagen 5-hydroxy-L-lysine <=> UDP + 5-(D-Galactosyloxy)-L-lysine-procollagen (R03380, EC 2.4.1.50). Catalysed by collagen beta-1,O-galactosyltransferase: COLGALT2 (112951524), COLGALT1 (112954888).
* L-Hydroxylysine => 5-Phosphooxy-L-lysine. GTP + L-Hydroxylysine <=> GDP + 5-Phosphooxy-L-lysine (R03378, EC 2.7.1.81). Catalysed by hydroxylysine kinase: HYKK (112946726).
* 5-Phosphooxy-L-lysine => L-2-Aminoadipate 6-semialdehyde. 5-Phosphooxy-L-lysine + H2O <=> L-2-Aminoadipate 6-semialdehyde + Ammonia + Orthophosphate (R10270, EC 4.2.3.134). Catalysed by 5-phosphonooxy-L-lysine phospho-lyase: PHYKPL (112954521).
* Protein lysine => Protein N6-methyl-L-lysine. Protein lysine + S-Adenosyl-L-methionine <=> Protein N6-methyl-L-lysine + S-Adenosyl-L-homocysteine (R03875, EC 2.1.1.354, 2.1.1.355, 2.1.1.356, 2.1.1.357, 2.1.1.359, 2.1.1.360, 2.1.1.361, 2.1.1.364, 2.1.1.367, 2.1.1.370, 2.1.1.371, 2.1.1.60). Catalysed by [histone H3]-lysine9 N-methyltransferase (ecotropic virus integration site 1 protein): MECOM (112952459); [histone H3]-lysine4 N-trimethyltransferase ASH1L: ASH1L (112952957); [histone H3]-lysine4 N-trimethyltransferase MLL1: KMT2A (112948101); [histone H3]-lysine4 N-trimethyltransferase MLL2: KMT2D (112954231); [histone H3]-lysine4 N-trimethyltransferase MLL3: KMT2C (112958121); [histone H3]-lysine4 N-trimethyltransferase MLL5: KMT2E (112953335); [histone H3]-lysine9 N-trimethyltransferase SUV39H: SUV39H2 (112942367); [histone H3]-lysine9 N-trimethyltransferase EHMT: EHMT1 (112955805); [histone H3]-lysine4 N-trimethyltransferase SETD1: SETD1B (112949410); [histone H3]-lysine36 N-trimethyltransferase: 112947562, 112951575; [histone H3]-lysine36 N-dimethyltransferase NSD2: NSD2 (112943007); [histone H3]-lysine4 N-dimethyltransferase / [histone H3]-lysine27 N-dimethyltransferase: NSD3 (112952905); [histone H3]-lysine4/36 N-trimethyltransferase SMYD: SMYD1 (112943108), SMYD3 (112948979), SMYD2 (112955147); [histone H3]-lysine79 N-trimethyltransferase: DOT1L (112952684); [histone H4]-lysine20 N-methyltransferase SETD8: KMT5A (112945813); [histone H3]-lysine27 N-trimethyltransferase EZH2: EZH2 (112942708); [histone H3]-lysine4 N-methyltransferase: SETD7 (112950140); [histone H3]-lysine9 N-trimethyltransferase PRDM2: PRDM2 (112959576); [histone H3]-lysine36 N-dimethyltransferase SETMAR: 112944124; [histone H3]-lysine36 N-dimethyltransferase NSD1: NSD1 (112954291); [histone H3]-lysine27 N-trimethyltransferase EZH1: EZH1 (112951845); [histone H3]-lysine9 N-trimethyltransferase SETDB2: 112959302; calmodulin-lysine N-methyltransferase: CAMKMT (112953225); [histone H4]-lysine20 N-methyltransferase PRDM6: PRDM6 (112953531); [histone H3]-lysine9 N-methyltransferase: PRDM16 (112957475).
* Protein N6-methyl-L-lysine => Protein N6,N6-dimethyl-L-lysine. S-Adenosyl-L-methionine + Protein N6-methyl-L-lysine <=> S-Adenosyl-L-homocysteine + Protein N6,N6-dimethyl-L-lysine (R04866, EC 2.1.1.354, 2.1.1.355, 2.1.1.356, 2.1.1.357, 2.1.1.359, 2.1.1.360, 2.1.1.362, 2.1.1.370, 2.1.1.371, 2.1.1.60). Catalysed by [histone H3]-lysine4 N-trimethyltransferase ASH1L: ASH1L; [histone H3]-lysine4 N-trimethyltransferase MLL1: KMT2A; [histone H3]-lysine4 N-trimethyltransferase MLL2: KMT2D; [histone H3]-lysine4 N-trimethyltransferase MLL3: KMT2C; [histone H3]-lysine4 N-trimethyltransferase MLL5: KMT2E; [histone H3]-lysine9 N-trimethyltransferase SUV39H: SUV39H2; [histone H3]-lysine9 N-trimethyltransferase EHMT: EHMT1; [histone H3]-lysine4 N-trimethyltransferase SETD1: SETD1B; [histone H3]-lysine36 N-trimethyltransferase: 112947562, 112951575; [histone H3]-lysine36 N-dimethyltransferase NSD2: NSD2; [histone H3]-lysine4 N-dimethyltransferase / [histone H3]-lysine27 N-dimethyltransferase: NSD3; [histone H3]-lysine4/36 N-trimethyltransferase SMYD: SMYD1, SMYD3, SMYD2; [histone H3]-lysine79 N-trimethyltransferase: DOT1L; [histone H4]-N-methyl-L-lysine20 N-methyltransferase: KMT5B (112948832); [histone H3]-lysine27 N-trimethyltransferase EZH2: EZH2; [histone H3]-lysine9 N-trimethyltransferase PRDM2: PRDM2; [histone H3]-lysine36 N-dimethyltransferase SETMAR: 112944124; [histone H3]-lysine36 N-dimethyltransferase NSD1: NSD1; [histone H3]-lysine27 N-trimethyltransferase EZH1: EZH1; [histone H3]-lysine9 N-trimethyltransferase SETDB2: 112959302; calmodulin-lysine N-methyltransferase: CAMKMT.
* Protein N6,N6-dimethyl-L-lysine => Protein N6,N6,N6-trimethyl-L-lysine. S-Adenosyl-L-methionine + Protein N6,N6-dimethyl-L-lysine <=> S-Adenosyl-L-homocysteine + Protein N6,N6,N6-trimethyl-L-lysine (R04867, EC 2.1.1.354, 2.1.1.355, 2.1.1.356, 2.1.1.359, 2.1.1.360, 2.1.1.366, 2.1.1.60). Catalysed by [histone H3]-lysine4 N-trimethyltransferase ASH1L: ASH1L; [histone H3]-lysine4 N-trimethyltransferase MLL1: KMT2A; [histone H3]-lysine4 N-trimethyltransferase MLL2: KMT2D; [histone H3]-lysine4 N-trimethyltransferase MLL3: KMT2C; [histone H3]-lysine4 N-trimethyltransferase MLL5: KMT2E; [histone H3]-lysine9 N-trimethyltransferase SUV39H: SUV39H2; [histone H3]-lysine9 N-trimethyltransferase EHMT: EHMT1; [histone H3]-N6,N6-dimethyl-lysine9 N-methyltransferase: SETDB1 (112952968); [histone H3]-lysine4 N-trimethyltransferase SETD1: SETD1B; [histone H3]-lysine36 N-trimethyltransferase: 112947562, 112951575; [histone H3]-lysine36 N-dimethyltransferase NSD2: NSD2; [histone H3]-lysine4 N-dimethyltransferase / [histone H3]-lysine27 N-dimethyltransferase: NSD3; [histone H3]-lysine4/36 N-trimethyltransferase SMYD: SMYD1, SMYD3, SMYD2; [histone H3]-lysine79 N-trimethyltransferase: DOT1L; [histone H3]-lysine27 N-trimethyltransferase EZH2: EZH2; [histone H3]-lysine9 N-trimethyltransferase PRDM2: PRDM2; [histone H3]-lysine36 N-dimethyltransferase NSD1: NSD1; [histone H3]-lysine27 N-trimethyltransferase EZH1: EZH1; [histone H3]-lysine9 N-trimethyltransferase SETDB2: 112959302; calmodulin-lysine N-methyltransferase: CAMKMT.
* N6,N6,N6-Trimethyl-L-lysine => (3S)-3-Hydroxy-N6,N6,N6-trimethyl-L-lysine. N6,N6,N6-Trimethyl-L-lysine + 2-Oxoglutarate + Oxygen <=> (3S)-3-Hydroxy-N6,N6,N6-trimethyl-L-lysine + Succinate + CO2 (R03451, EC 1.14.11.8). Catalysed by trimethyllysine dioxygenase: TMLHE (112947039).
* 4-Trimethylammoniobutanal => 4-Trimethylammoniobutanoate. 4-Trimethylammoniobutanal + NAD+ + H2O <=> 4-Trimethylammoniobutanoate + NADH + H+ (R03283, EC 1.2.1.3, 1.2.1.47). Catalysed by aldehyde dehydrogenase (NAD+): ALDH2 (112949384), ALDH3A2 (112954718); aldehyde dehydrogenase family 9 member A1: ALDH9A1 (112950395); aldehyde dehydrogenase family 7 member A1: ALDH7A1.
* 4-Trimethylammoniobutanoate => Carnitine. 4-Trimethylammoniobutanoate + 2-Oxoglutarate + Oxygen <=> Carnitine + Succinate + CO2 (R02397, EC 1.14.11.1). Catalysed by gamma-butyrobetaine dioxygenase: BBOX1 (112948796).

## Compounds on the reference map, across all species
Acetyl-CoA; 2-Oxoglutarate; Glycine; Succinate; L-Lysine; Thiamin diphosphate; Butanoyl-CoA; Acetoacetate; 2-Oxoadipate; Acetoacetyl-CoA; L-Pipecolate; 5-Aminopentanoate; N6-(L-1,3-Dicarboxypropyl)-L-lysine; (S)-2,3,4,5-Tetrahydropyridine-2-carboxylate; Carnitine; Glutarate; Glutaryl-CoA; D-Lysine; Crotonoyl-CoA; L-2-Aminoadipate; 5-Aminopentanamide; (R)-2-Hydroxyglutarate; (3S)-3,6-Diaminohexanoate; (S)-3-Hydroxybutanoyl-CoA; 4-Trimethylammoniobutanal; 4-Trimethylammoniobutanoate; (3S,5S)-3,5-Diaminohexanoate; Procollagen 5-hydroxy-L-lysine; (3S)-3-Hydroxy-N6,N6,N6-trimethyl-L-lysine; Cadaverine; Protein lysine; N6-Acetyl-L-lysine; 5-Acetamidopentanoate; (S)-2-Hydroxyglutarate; 6-Amino-2-oxohexanoate; 5-Oxopentanoate; 5-Phosphooxy-L-lysine; (S)-5-Amino-3-oxohexanoic acid; N6,N6,N6-Trimethyl-L-lysine; D-Lysopine; L-2-Aminoadipate 6-semialdehyde; Delta1-Piperideine-2-carboxylate; 5-(D-Galactosyloxy)-L-lysine-procollagen; (2R,5S)-2,5-Diaminohexanoate; L-3-Aminobutyryl-CoA; Protein N6-methyl-L-lysine; Protein N6,N6-dimethyl-L-lysine; Protein N6,N6,N6-trimethyl-L-lysine; 6-Acetamido-2-oxohexanoate; 2-Amino-5-oxohexanoate; [Dihydrolipoyllysine-residue succinyltransferase] S-glutaryldihydrolipoyllysine; 5-Aminopentanal; Enzyme N6-(lipoyl)lysine; Enzyme N6-(dihydrolipoyl)lysine; L-Hydroxylysine; 4-Carboxy-1-hydroxybutyryl-ThPP

## Modules complete in this genome
* Lysine degradation, lysine => saccharopine => acetoacetyl-CoA (M00032)

## Related pathways
* Citrate cycle (TCA cycle); Biotin metabolism
